# Sphingolipid metabolism - Chthonomonas calidirosea
KEGG pathway ccz00600
Organism: Chthonomonas calidirosea (Prokaryotes > Bacteria > Armatimonadota > Chthonomonas)
The steps and any description are KEGG's general ones. This genome's genes are matched to them by orthology.
Class: Metabolism > Lipid metabolism

[Reactions]
  Digalactosylceramide => Galactosylceramide. Digalactosylceramide + H2O <=> Galactosylceramide + D-Galactose (R04019, EC 3.2.1.22). Catalysed by alpha-galactosidase: CCALI_01571.
  Lactosylceramide => Glucosylceramide. Lactosylceramide + H2O <=> Glucosylceramide + D-Galactose (R03355, EC 3.2.1.23). Catalysed by beta-galactosidase: CCALI_01582, CCALI_02561.
  alpha-D-Galactosyl-(1->4)-beta-D-galactosyl-(1->4)-beta-D-glucosyl-(1<->1)-ceramide => Lactosylceramide. alpha-D-Galactosyl-(1->4)-beta-D-galactosyl-(1->4)-beta-D-glucosyl-(1<->1)-ceramide + H2O <=> D-Galactose + Lactosylceramide (R03618, EC 3.2.1.22). Catalysed by alpha-galactosidase: CCALI_01571.
